Valine, leucine and isoleucine degradation - Chlamydia buteonis
KEGG pathway cbue00280
Organism: Chlamydia buteonis (Prokaryotes > Bacteria > Chlamydiota > Chlamydia)
Derived from the reference map by orthology, which does not show that the pathway is active here.
Class: Metabolism > Amino acid metabolism

[Reactions]
* 4-Methyl-2-oxopentanoate + Thiamin diphosphate => 3-Methyl-1-hydroxybutyl-ThPP. 4-Methyl-2-oxopentanoate + Thiamin diphosphate <=> 3-Methyl-1-hydroxybutyl-ThPP + CO2 (R07601, EC 1.2.4.4). Catalysed by 2-oxoisovalerate dehydrogenase E1 component: HBN95_03865.
* 3-Methyl-1-hydroxybutyl-ThPP + Enzyme N6-(lipoyl)lysine <=> [Dihydrolipoyllysine-residue (2-methylpropanoyl)transferase] S-(3-methylbutanoyl)dihydrolipoyllysine + Thiamin diphosphate (R07602, EC 1.2.4.4). Catalysed by 2-oxoisovalerate dehydrogenase E1 component: HBN95_03865.
* Enzyme N6-(dihydrolipoyl)lysine => Enzyme N6-(lipoyl)lysine. Enzyme N6-(dihydrolipoyl)lysine + NAD+ <=> Enzyme N6-(lipoyl)lysine + NADH + H+ (R07618, EC 1.8.1.4). Catalysed by dihydrolipoyl dehydrogenase: lpdA (HBN95_00880).
* L-Leucine <=> 4-Methyl-2-oxopentanoate. L-Leucine + H2O + NAD+ <=> 4-Methyl-2-oxopentanoate + Ammonia + NADH + H+ (R01088, EC 1.4.1.9). Catalysed by leucine dehydrogenase: HBN95_01325.
* 3-Methyl-2-oxobutanoic acid + Thiamin diphosphate => 2-Methyl-1-hydroxypropyl-ThPP. 3-Methyl-2-oxobutanoic acid + Thiamin diphosphate <=> 2-Methyl-1-hydroxypropyl-ThPP + CO2 (R07599, EC 1.2.4.4). Catalysed by 2-oxoisovalerate dehydrogenase E1 component: HBN95_03865.
* 2-Methyl-1-hydroxypropyl-ThPP + Enzyme N6-(lipoyl)lysine <=> [Dihydrolipoyllysine-residue (2-methylpropanoyl)transferase] S-(2-methylpropanoyl)dihydrolipoyllysine + Thiamin diphosphate (R07600, EC 1.2.4.4). Catalysed by 2-oxoisovalerate dehydrogenase E1 component: HBN95_03865.
* (S)-3-Methyl-2-oxopentanoic acid + Thiamin diphosphate => 2-Methyl-1-hydroxybutyl-ThPP. (S)-3-Methyl-2-oxopentanoic acid + Thiamin diphosphate <=> 2-Methyl-1-hydroxybutyl-ThPP + CO2 (R07603, EC 1.2.4.4). Catalysed by 2-oxoisovalerate dehydrogenase E1 component: HBN95_03865.
* Enzyme N6-(lipoyl)lysine + 2-Methyl-1-hydroxybutyl-ThPP => [Dihydrolipoyllysine-residue (2-methylpropanoyl)transferase] S-(2-methylbutanoyl)dihydrolipoyllysine + Thiamin diphosphate. 2-Methyl-1-hydroxybutyl-ThPP + Enzyme N6-(lipoyl)lysine <=> [Dihydrolipoyllysine-residue (2-methylpropanoyl)transferase] S-(2-methylbutanoyl)dihydrolipoyllysine + Thiamin diphosphate (R07604, EC 1.2.4.4). Catalysed by 2-oxoisovalerate dehydrogenase E1 component: HBN95_03865.
* L-Valine <=> 3-Methyl-2-oxobutanoic acid. L-Valine + H2O + NAD+ <=> 3-Methyl-2-oxobutanoic acid + Ammonia + NADH + H+ (R01434, EC 1.4.1.9). Catalysed by leucine dehydrogenase: HBN95_01325.
